MapMan bin: Protein translocation > nucleus > nuclear pore complex (NPC) > linker subcomplex > scaffold nucleoporin (NUP93)
Species: Solanum lycopersicum
Database: MapMan bin assignment (MapMan store resource 539)
Identifier: 23.5.1.3.1
Parent bin: Protein translocation > nucleus > nuclear pore complex (NPC) > linker subcomplex

Genes assigned to this bin (1):
- LOC101262406 (nuclear pore complex protein NUP93A)
